N-glycan degradation in Tricholomella constricta

Class: Glycan metabolism. Proteins placed by automatic annotation (unreviewed entries).

Other members. Genes: D9615_002685 (A0A8H5HM48)
